Organism: Trifolium pratense
Source: MapMan bin assignment (PLAZA 5.0)

Nitrogen assimilation (46):
TPR.G1083 TPR.G12319 TPR.G13685 TPR.G1391 TPR.G14111 TPR.G169 TPR.G17120 TPR.G18383 TPR.G18700 TPR.G19007 TPR.G19008 TPR.G19016 TPR.G19023 TPR.G1903 TPR.G19030 TPR.G20023 TPR.G21269 TPR.G21966 TPR.G24795 TPR.G24906 TPR.G25435 TPR.G25881 TPR.G26977 TPR.G28916 TPR.G30014
TPR.G30627 TPR.G31427 TPR.G32293 TPR.G32932 TPR.G32938 TPR.G32951 TPR.G33133 TPR.G33989 TPR.G34013 TPR.G34622 TPR.G34624 TPR.G37580 TPR.G38347 TPR.G38370 TPR.G38865 TPR.G39374 TPR.G5905 TPR.G745 TPR.G8150 TPR.G8508 TPR.G8761

Sulfur assimilation (11):
TPR.G13256, TPR.G13455, TPR.G15960, TPR.G16204, TPR.G24229, TPR.G26095, TPR.G34413, TPR.G34854, TPR.G37086, TPR.G38353, TPR.G5859

Phosphorus assimilation (34):
TPR.G33328, TPR.G31373, TPR.G24706, TPR.G14398, TPR.G25194, TPR.G9619, TPR.G8067, TPR.G16516, TPR.G10072, TPR.G27651, TPR.G26558, TPR.G37753, TPR.G28636, TPR.G25610, TPR.G15682, TPR.G25611, TPR.G26496, TPR.G39086, TPR.G33957, TPR.G6993, TPR.G3151, TPR.G33941, TPR.G20973, TPR.G26562, TPR.G4944,
TPR.G34702, TPR.G25171, TPR.G24783, TPR.G26641, TPR.G8811, TPR.G2475, TPR.G12023, TPR.G38907, TPR.G10079

Metal homeostasis (85):
TPR.G1030 TPR.G12151 TPR.G13634 TPR.G13645 TPR.G15369 TPR.G15864 TPR.G16256 TPR.G1661 TPR.G16885 TPR.G17152 TPR.G17435 TPR.G17487 TPR.G17525 TPR.G17897 TPR.G18032 TPR.G18324 TPR.G1843 TPR.G18471 TPR.G18508 TPR.G18687 TPR.G18692 TPR.G18846 TPR.G19138 TPR.G19155 TPR.G19268
TPR.G1952 TPR.G19879 TPR.G19884 TPR.G21029 TPR.G22418 TPR.G22421 TPR.G22422 TPR.G22424 TPR.G22425 TPR.G22430 TPR.G22722 TPR.G23593 TPR.G23637 TPR.G24524 TPR.G2457 TPR.G2589 TPR.G25926 TPR.G26013 TPR.G26014 TPR.G26983 TPR.G27002 TPR.G27009 TPR.G27254 TPR.G28211 TPR.G29126
TPR.G29758 TPR.G29929 TPR.G30543 TPR.G30564 TPR.G30597 TPR.G3062 TPR.G30800 TPR.G32141 TPR.G32705 TPR.G32716 TPR.G33181 TPR.G33417 TPR.G33647 TPR.G33758 TPR.G34729 TPR.G34811 TPR.G35028 TPR.G35034 TPR.G3570 TPR.G36073 TPR.G36836 TPR.G36845 TPR.G37563 TPR.G37743 TPR.G38131
TPR.G38400 TPR.G38701 TPR.G38913 TPR.G5208 TPR.G5214 TPR.G5297 TPR.G6612 TPR.G6831 TPR.G8563 TPR.G9399

MapMan bin: Nutrient uptake
Identifier: 25
Child terms with annotated genes: Nutrient uptake > nitrogen assimilation (46); Nutrient uptake > sulfur assimilation (11); Nutrient uptake > phosphorus assimilation (34); Nutrient uptake > metal homeostasis (85)
